CMP-3-deoxy-D-manno-octulosonate biosynthesis in Rahnella woolbedingensis

Class: Nucleotide-sugar biosynthesis. Proteins placed by automatic annotation (unreviewed entries).

Sub-pathway: CMP-3-deoxy-D-manno-octulosonate from 3-deoxy-D-manno-octulosonate and CTP
Step 1 of 1: 3-deoxy-manno-octulosonate cytidylyltransferase (EC 2.7.7.38). Genes: kdsB (D6C13_00025, A0A419NEW9)
  3-deoxy-alpha-D-manno-oct-2-ulosonate + CTP = CMP-3-deoxy-beta-D-manno-octulosonate + diphosphate [RHEA:23448]
